Organism: Coffea canephora
Source: MapMan bin assignment (PLAZA 5.0)

Genes assigned to this bin (1):
- Cc03_g15060

MapMan bin: RNA processing > pre-mRNA splicing > U6-associated LSm accessory ribonucleoprotein complex > component LSm6
Identifier: 16.2.3.6
Parent bin: RNA processing > pre-mRNA splicing > U6-associated LSm accessory ribonucleoprotein complex
